# Protein homeostasis > ubiquitin-proteasome system > membrane-associated protein degradation > ER-associated protein degradation (ERAD) > substrate processing

Organism: Zea mays
Source: MapMan bin assignment (MapMan store resource 537)

Protein homeostasis > ubiquitin-proteasome system > membrane-associated protein degradation > ER-associated protein degradation (ERAD) > substrate processing > E4 multiubiquitination enzyme (UFD2) (3):
- LOC103636597 (probable ubiquitin conjugation factor E4)
- LOC103639061 (probable ubiquitin conjugation factor E4)
- Zm00001d053606

Protein homeostasis > ubiquitin-proteasome system > membrane-associated protein degradation > ER-associated protein degradation (ERAD) > substrate processing > ubiquitin-binding adaptor (UFD3) (1):
- LOC100382771 (transducin family protein / WD-40 repeat family protein)

Protein homeostasis > ubiquitin-proteasome system > membrane-associated protein degradation > ER-associated protein degradation (ERAD) > substrate processing > deubiquinating protease (OTU1) (1):
- LOC100217258 (uncharacterized LOC100217258)

Protein homeostasis > ubiquitin-proteasome system > membrane-associated protein degradation > ER-associated protein degradation (ERAD) > substrate processing > deglycosylating peptide:N-glycanase (PNG1) (1):
LOC100304380

Identifier: 19.2.4.2.3
Parent bin: Protein homeostasis > ubiquitin-proteasome system > membrane-associated protein degradation > ER-associated protein degradation (ERAD)
Child terms with annotated genes: Protein homeostasis > ubiquitin-proteasome system > membrane-associated protein degradation > ER-associated protein degradation (ERAD) > substrate processing > E4 multiubiquitination enzyme (UFD2) (3); Protein homeostasis > ubiquitin-proteasome system > membrane-associated protein degradation > ER-associated protein degradation (ERAD) > substrate processing > ubiquitin-binding adaptor (UFD3) (1); Protein homeostasis > ubiquitin-proteasome system > membrane-associated protein degradation > ER-associated protein degradation (ERAD) > substrate processing > deubiquinating protease (OTU1) (1); Protein homeostasis > ubiquitin-proteasome system > membrane-associated protein degradation > ER-associated protein degradation (ERAD) > substrate processing > deglycosylating peptide:N-glycanase (PNG1) (1)
